XMP biosynthesis via de novo pathway in Caldimonas brevitalea

Class: Purine metabolism. Proteins placed by automatic annotation (unreviewed entries).

Sub-pathway: XMP from IMP
Step 1 of 1: IMP dehydrogenase (EC 1.1.1.205). Genes: guaB (AAW51_2500, A0A0G3BP86)
  IMP + NAD(+) + H2O = XMP + NADH + H(+) [RHEA:11708]
